MapMan bin: Lipid metabolism > glycerolipid metabolism > phosphatidylcholine biosynthesis > choline homeostasis
Species: Arabidopsis thaliana
Database: MapMan bin assignment (MapMan store resource 532)
Identifier: 5.2.5.5
Parent bin: Lipid metabolism > glycerolipid metabolism > phosphatidylcholine biosynthesis
Child terms with annotated genes: Lipid metabolism > glycerolipid metabolism > phosphatidylcholine biosynthesis > choline homeostasis > phosphocholine phosphatase (3); Lipid metabolism > glycerolipid metabolism > phosphatidylcholine biosynthesis > choline homeostasis > choline kinase (3)

Lipid metabolism > glycerolipid metabolism > phosphatidylcholine biosynthesis > choline homeostasis > phosphocholine phosphatase (3):
- AT4G29530 (Pyridoxal phosphate phosphatase-related protein)
- PEPC1 (Pyridoxal phosphate phosphatase-related protein)
- PS2

Lipid metabolism > glycerolipid metabolism > phosphatidylcholine biosynthesis > choline homeostasis > choline kinase (3):
- AT1G74320 (Protein kinase superfamily protein)
- AT4G09760 (Protein kinase superfamily protein)
- CK1
